Organism: Hordeum vulgare
Source: MapMan bin assignment (PLAZA 5.0)

Genes assigned to this bin (2):
- Horvu_MOREX_3H01G132800
- Horvu_MOREX_5H01G736600

MapMan bin: RNA biosynthesis > transcriptional regulation > transcription factor (DPB3)
Identifier: 15.5.48
Parent bin: RNA biosynthesis > transcriptional regulation
